Threonine biosynthesis in Sphingobacterium lactis DSM 22361

Genome GCF_011046555.1 (Bacteroidota); 3 of 3 orthologous groups present.

- ThrB, Homoserine kinase (COG0083; EC 2.7.1.39): G6N79_RS17385 (WP_234993177.1, 331 aa)
  L-homoserine + ATP = O-phospho-L-homoserine + ADP + H(+)
- SrkA, Homoserine kinase (COG2334; EC 2.7.1.39): G6N79_RS11755 (WP_103906361.1, 376 aa)
  L-homoserine + ATP = O-phospho-L-homoserine + ADP + H(+)
- ThrC, Threonine synthase (COG0498; EC 4.2.3.1): G6N79_RS17380 (WP_103905870.1, 435 aa)
  O-phospho-L-homoserine + H2O = L-threonine + phosphate
